Pyridoxal phosphate biosynthesis in Zobellella denitrificans F13-1

Genome GCF_002407485.1 (Gammaproteobacteria); 5 of 8 orthologous groups present.

- PdxB, 4-phosphoerythronate dehydrogenase (COG1052; EC 1.1.1.290): AN401_RS00575 (WP_094041037.1, 327 aa), AN401_RS03750 (WP_096778574.1, 316 aa), AN401_RS17025 (WP_096779990.1, 329 aa)
- dxs, Deoxyxylulose-5-phosphate synthase (COG1154; EC 2.2.1.7): AN401_RS14085 (WP_094038345.1, 621 aa)
- pdxA, 4-hydroxy-L-threonine phosphate dehydrogenase PdxA (COG1995; EC 1.1.1.262): AN401_RS02175 (WP_096778418.1, 341 aa), AN401_RS03730 (WP_254918285.1, 330 aa)
- pdxJ, Pyridoxine 5'-phosphate synthase PdxJ (COG0854; EC 2.6.99.2): AN401_RS02480 (WP_094038511.1, 245 aa)
- pdxH, Pyridoxine/pyridoxamine 5'-phosphate oxidase (COG0259; EC 1.4.3.5): AN401_RS13130 (WP_096779619.1, 211 aa)
Not found in this genome: pdxK (COG2240), SNZ1 (COG0214), SNZ2 (COG0311)
